A6JYJ6
Organism: Rattus norvegicus (translated from human by orthology)
Modification: phosphorylation
Evidence: text mining, prediction, high-throughput screens or automatic expansion of pathway diagrams; not curated as such by hand; the effect may be indirect

Proteins and sites reported downstream:
- Rela: Ser535 [REACH; PMID 34305934]